Galactose metabolism - Protaetiibacter larvae
KEGG pathway lyk00052
Organism: Protaetiibacter larvae (Prokaryotes > Bacteria > Actinomycetota > Protaetiibacter)
Derived from the reference map by orthology, which does not show that the pathway is active here.
Class: Metabolism > Carbohydrate metabolism

Galactose degradation, Leloir pathway, galactose => alpha-D-glucose-1P (module M00632, partly present)
1) D-Galactose <=> alpha-D-Galactose (R10619, EC 5.1.3.3). Catalysed by aldose 1-epimerase: FLP23_04505, FLP23_04510.
2) alpha-D-Galactose => alpha-D-Galactose 1-phosphate. Reaction R01092. No gene is listed for this step.
3) alpha-D-Galactose 1-phosphate + UDP-glucose <=> UDP-alpha-D-galactose + D-Glucose 1-phosphate. Reaction R00955. No gene is listed for this step.
4) UDP-alpha-D-galactose <=> UDP-glucose. UDP-glucose <=> UDP-alpha-D-galactose (R00291, EC 5.1.3.2). Catalysed by UDP-glucose 4-epimerase: galE (FLP23_00330), FLP23_00480, FLP23_05085, FLP23_00430.

Further reactions
  D-Tagatose 6-phosphate <=> D-Tagatose 1,6-bisphosphate. D-Tagatose 6-phosphate + ATP <=> D-Tagatose 1,6-bisphosphate + ADP (R03236, EC 2.7.1.11). Catalysed by ATP-dependent phosphofructokinase / diphosphate-dependent phosphofructokinase: FLP23_03170.
  alpha-D-Glucose <=> alpha-D-Glucose 6-phosphate. ATP + alpha-D-Glucose <=> ADP + alpha-D-Glucose 6-phosphate (R01786, EC 2.7.1.2). Catalysed by glucokinase: FLP23_04460, FLP23_08050.
  Sucrose => D-Glucose + D-Fructose. Sucrose + H2O <=> D-Fructose + D-Glucose (R00801, EC 3.2.1.20). Catalysed by alpha-glucosidase: FLP23_01385, FLP23_01390, FLP23_07035.
  D-Glucose 1-phosphate <=> UDP-glucose. UTP + D-Glucose 1-phosphate <=> Diphosphate + UDP-glucose (R00289, EC 2.7.7.9). Catalysed by UTP--glucose-1-phosphate uridylyltransferase: galU (FLP23_04885).
  D-Glucose 1-phosphate <=> alpha-D-Glucose 6-phosphate (R00959, EC 5.4.2.2). Catalysed by phosphoglucomutase: FLP23_02280.
